ENO1: predicted functional interactions
Reactome functional interaction network. Organism: Homo sapiens.

- ENO1 has a predicted functional interaction (classifier score) with ALDOA (0.94), ATF2 (0.89), BHLHE40 (0.91), CALR (0.92), CFL1 (0.98), CHD4 (0.88), DDX3X (0.93), EEF2 (0.90), ENO2 (0.94), ENO3 (0.93), EZR (0.92), GAPDH (0.97), GPI (0.98), HDAC1 (0.93), HDAC2 (0.93), HDGF (0.94), HK2 (0.90), HNRNPK (0.89), HSPA1A (0.93), HSPA8 (0.93), HSPA9 (0.89), LDHA (0.94), MAP2K5 (0.92), NCOR1 (0.89), NEDD4 (0.89), OGDH (0.88), PCNA (0.92), PGAM1 (0.95), PGK1 (0.94), PGK2 (0.95), PKM (0.90), PSMD14 (0.89), SET (0.88), SMARCE1 (0.88), SOD1 (0.90), SOX2 (0.89), TAGLN3 (0.88), TKT (0.89), TPI1 (0.94), TSG101 (0.89), TXN (0.94), VCP (0.93), WDR5 (0.88), WWP2 (0.89), XRCC6 (0.94), YWHAB (0.90), YWHAQ (0.88), YWHAZ (0.89).